Pathway: Ubiquinone and other terpenoid-quinone biosynthesis - Halobacterium noricense
KEGG pathway hno00130
Organism: Halobacterium noricense (Prokaryotes > Archaea > Methanobacteriota > Halobacterium)
The steps and any description are KEGG's general ones. This genome's genes are matched to them by orthology.
Class: Metabolism > Metabolism of cofactors and vitamins

[Menaquinone biosynthesis, chorismate (+ polyprenyl-PP) => menaquinol (module M00116, partly present)]
1) Chorismate <=> Isochorismate (R01717, EC 5.4.4.2). Catalysed by menaquinone-specific isochorismate synthase: LT974_07150.
2) Isochorismate => 2-Succinyl-5-enolpyruvyl-6-hydroxy-3-cyclohexene-1-carboxylate. Isochorismate + 2-Oxoglutarate <=> 2-Succinyl-5-enolpyruvyl-6-hydroxy-3-cyclohexene-1-carboxylate + CO2 (R08165, EC 2.2.1.9). Catalysed by 2-succinyl-5-enolpyruvyl-6-hydroxy-3-cyclohexene-1-carboxylate synthase: menD (LT974_07145).
3) 2-Succinyl-5-enolpyruvyl-6-hydroxy-3-cyclohexene-1-carboxylate => (1R,6R)-6-Hydroxy-2-succinylcyclohexa-2,4-diene-1-carboxylate. Reaction R08166. No gene is listed for this step.
4) (1R,6R)-6-Hydroxy-2-succinylcyclohexa-2,4-diene-1-carboxylate => 2-Succinylbenzoate. 2-Succinylbenzoate + H2O <=> (1R,6R)-6-Hydroxy-2-succinylcyclohexa-2,4-diene-1-carboxylate (R04031, EC 4.2.1.113). Catalysed by o-succinylbenzoate synthase: LT974_07115.
5) 2-Succinylbenzoate => 2-Succinylbenzoyl-CoA. ATP + 2-Succinylbenzoate + CoA <=> AMP + Diphosphate + 2-Succinylbenzoyl-CoA (R04030, EC 6.2.1.26). Catalysed by o-succinylbenzoate---CoA ligase: menE (LT974_07110).
6) 2-Succinylbenzoyl-CoA <=> 1,4-Dihydroxy-2-naphthoyl-CoA. 2-Succinylbenzoyl-CoA <=> 1,4-Dihydroxy-2-naphthoyl-CoA + H2O (R07263, EC 4.1.3.36). Catalysed by naphthoate synthase: LT974_07135.
7) 1,4-Dihydroxy-2-naphthoyl-CoA => 1,4-Dihydroxy-2-naphthoate. Reaction R07262. No gene is listed for this step.
8) 1,4-Dihydroxy-2-naphthoate + all-trans-Polyprenyl diphosphate => Demethylmenaquinol. all-trans-Polyprenyl diphosphate + 1,4-Dihydroxy-2-naphthoate <=> Demethylmenaquinol + Diphosphate + CO2 (R10757, EC 2.5.1.74). Catalysed by 1,4-dihydroxy-2-naphthoate polyprenyltransferase: LT974_07120.
9) Demethylmenaquinol => Menaquinol. Reaction R09736. No gene is listed for this step.

[Further reactions]
  4-Hydroxybenzoyl-CoA => 4-Hydroxybenzoate. 4-Hydroxybenzoyl-CoA + H2O <=> 4-Hydroxybenzoate + CoA (R01301, EC 3.1.2.23). Catalysed by 4-hydroxybenzoyl-CoA thioesterase: LT974_08720.
